Organism: Hordeum vulgare
Source: MapMan bin assignment (PLAZA 5.0)

Genes assigned to this bin (6):
Horvu_MOREX_2H01G512700, Horvu_MOREX_5H01G043400, Horvu_MOREX_5H01G175700, Horvu_MOREX_5H01G175900, Horvu_MOREX_7H01G264300, Horvu_MOREX_7H01G648400

MapMan bin: Solute transport > carrier-mediated transport > DMT superfamily > nucleobase cation transporter (UPS)
Identifier: 24.2.1.2
Parent bin: Solute transport > carrier-mediated transport > DMT superfamily
